AGORA2 Mitsuokella multacida DSM 20544: Peptide metabolism
Organism: Mitsuokella multacida DSM 20544
18 reactions and 4 genes.
Reactions are grouped by the subsystem they have in other AGORA2 strains.

- L-alanyl-L-aspartate + H2O <-> L-alanine + L-aspartate in the cytoplasm. Hydrolysis of L-alanyl-L-aspartate (EC 3.4.11.23), encoded by 500635.8.peg.121 or 500635.8.peg.212 or 500635.8.peg.500 or 500635.8.peg.923.
- L-alanyl-L-glutamine + H2O <-> L-alanine + L-glutamine in the cytoplasm. Hydrolysis of L-alanyl-L-glutamine (EC 3.4.11.23), encoded by 500635.8.peg.121 or 500635.8.peg.212 or 500635.8.peg.500 or 500635.8.peg.923.
- L-alanyl-L-glutamate + H2O <-> L-alanine + L-glutamate in the cytoplasm. Hydrolysis of L-alanyl-L-glutamate (EC 3.4.11.23), encoded by 500635.8.peg.121 or 500635.8.peg.212 or 500635.8.peg.500 or 500635.8.peg.923.
- L-alanylglycine + H2O <-> L-alanine + Glycine in the cytoplasm. Hydrolysis of L-alanylglycine (EC 3.4.11.23), encoded by 500635.8.peg.121 or 500635.8.peg.212 or 500635.8.peg.500 or 500635.8.peg.923.
- L-alanyl-L-histidine + H2O <-> L-alanine + L-histidine in the cytoplasm. Hydrolysis of L-alanyl-L-histidine (EC 3.4.11.23), encoded by 500635.8.peg.121 or 500635.8.peg.212 or 500635.8.peg.500 or 500635.8.peg.923.
- L-alanyl-L-leucine + H2O <-> L-alanine + L-leucine in the cytoplasm. Hydrolysis of L-alanyl-L-leucine (EC 3.4.11.23), encoded by 500635.8.peg.121 or 500635.8.peg.212 or 500635.8.peg.500 or 500635.8.peg.923.
- L-alanyl-L-threonine + H2O <-> L-alanine + L-threonine in the cytoplasm. Hydrolysis of L-alanyl-L-threonine (EC 3.4.11.23), encoded by 500635.8.peg.121 or 500635.8.peg.212 or 500635.8.peg.500 or 500635.8.peg.923.
- H2O + L-methionyl-L-alanine <-> L-alanine + L-methionine in the cytoplasm. Hydrolysis of L-methionyl-L-alanine (EC 3.4.11.23), encoded by 500635.8.peg.121 or 500635.8.peg.212 or 500635.8.peg.500 or 500635.8.peg.923.
- Glycyl-L-methionine + H2O <-> Glycine + L-methionine in the cytoplasm. Hydrolysis of Glycyl-L-methionine (EC 3.4.11.23), encoded by 500635.8.peg.121 or 500635.8.peg.212 or 500635.8.peg.500 or 500635.8.peg.923.
- Glycyl-L-asparagine + H2O <-> L-asparagine + Glycine in the cytoplasm. Hydrolysis of Glycyl-L-asparagine (EC 3.4.11.23), encoded by 500635.8.peg.121 or 500635.8.peg.212 or 500635.8.peg.500 or 500635.8.peg.923.
- Glycyl-L-aspartate + H2O <-> L-aspartate + Glycine in the cytoplasm. Hydrolysis of Glycyl-L-aspartate (EC 3.4.11.23), encoded by 500635.8.peg.121 or 500635.8.peg.212 or 500635.8.peg.500 or 500635.8.peg.923.
- Glycyl-L-glutamine + H2O <-> L-glutamine + Glycine in the cytoplasm. Hydrolysis of Glycyl-L-glutamine (EC 3.4.11.23), encoded by 500635.8.peg.121 or 500635.8.peg.212 or 500635.8.peg.500 or 500635.8.peg.923.
- Glycyl-L-glutamate + H2O <-> L-glutamate + Glycine in the cytoplasm. Hydrolysis of Glycyl-L-glutamate (EC 3.4.11.23), encoded by 500635.8.peg.121 or 500635.8.peg.212 or 500635.8.peg.500 or 500635.8.peg.923.
- Glycylleucine + H2O <-> Glycine + L-leucine in the cytoplasm. Hydrolysis of Glycylleucine (EC 3.4.11.2), encoded by 500635.8.peg.121 or 500635.8.peg.212 or 500635.8.peg.500 or 500635.8.peg.923.
- Glycylphenylalanine + H2O <-> Glycine + L-phenylalanine in the cytoplasm. Hydrolysis of Glycylphenylalanine (EC 3.4.11.2), encoded by 500635.8.peg.121 or 500635.8.peg.212 or 500635.8.peg.500 or 500635.8.peg.923.
- Glycylproline + H2O <-> Glycine + L-proline in the cytoplasm. Hydrolysis of Prolylglycine (EC 3.4.13.18), encoded by 500635.8.peg.121 or 500635.8.peg.212 or 500635.8.peg.500 or 500635.8.peg.923.
- Glycyl-L-tyrosine + H2O <-> Glycine + L-tyrosine in the cytoplasm. Hydrolysis of Glycyl-L-tyrosine (EC 3.4.11.23), encoded by 500635.8.peg.121 or 500635.8.peg.212 or 500635.8.peg.500 or 500635.8.peg.923.
- Gly-Cys + H2O -> L-cysteine + Glycine in the cytoplasm. Gly-Cys aminopeptidase, encoded by 500635.8.peg.121 or 500635.8.peg.212 or 500635.8.peg.500 or 500635.8.peg.923.